AGORA2 Actinomyces graevenitzii C83: Fructose and mannose metabolism
Organism: Actinomyces graevenitzii C83
7 reactions and 6 genes.

- GDP + H+ + D-Mannose 1-phosphate => GDP-alpha-D-mannose(2-) + phosphate in the cytosol. Mannose-1-Phosphate Guanylyltransferase (GDP) (EC 2.7.7.22), encoded by g.26676.CDS.1174 or g.26676.CDS.1174.
- D-Mannose 6-phosphate <=> D-Fructose 6-phosphate in the cytosol. Mannose-6-Phosphate Isomerase (EC 5.3.1.8), encoded by g.26676.CDS.114.
- D-glucose <=> D-Fructose in the cytosol. xylose isomerase (EC 5.3.1.5), encoded by g.26676.CDS.1425.
- ATP + D-Fructose => ADP + D-Fructose 6-phosphate + H+ in the cytosol. Hexokinase (D-Fructose:ATP) (EC 2.7.1.1, 2.7.1.4), no gene assigned.
- ATP + D-Fructose => ADP + D-Fructose 1-phosphate + H+ in the cytosol. Ketohexokinase (EC 2.7.1.3), encoded by g.26676.CDS.1677.
- D-Fructose 1-phosphate <=> Dihydroxyacetone phosphate + D-Glyceraldehyde in the cytosol. D-Fructose 1-Phosphate D-Glyceraldehyde-3-Phosphate-Lyase (EC 4.1.2.13), encoded by g.26676.CDS.1139.
- ATP + D-Glyceraldehyde => ADP + Glyceraldehyde 3-phosphate + H+ in the cytosol. Triokinase (EC 2.7.1.28), encoded by g.26676.CDS.58.